# External stimuli response > pathogen > pattern-triggered immunity (PTI) network > bacterial elicitor response > FLS2-BAK1 flagellin receptor complex > flagellin receptor protein kinase component (FLS2)

Organism: Zea mays
Source: MapMan bin assignment (PLAZA 5.0)

Genes assigned to this bin (1):
- LOC103645931 (LRR receptor-like serine/threonine-protein kinase FLS2)

Identifier: 26.9.1.1.1.1
Parent bin: External stimuli response > pathogen > pattern-triggered immunity (PTI) network > bacterial elicitor response > FLS2-BAK1 flagellin receptor complex
